One subsystem of 1987584.7 (emmamglass/ProbioticsAndWomensHealth), a genome-scale metabolic model of Shewanella carassii: 10 reactions and 12 genes.
The model file names no subsystems; reactions are grouped by the subsystem or pathway that their identifiers have in BiGG, VMH, KEGG or MetaCyc, so a group may be only a fragment of its pathway.
The model names genes by KEGG entries, such as arn:CGK93_10245. These are probably homologs, not this organism's own genes.

reaction | equation | compartment | EC | gene rule | PMID
GTP 7,8-8,9-dihydrolase (diphosphate-forming) | GTP + 3 H2O → PPi + Formate + 2,5-Diamino-6-(5'-phosphoribosylamino)-4-pyrimidineone + 3 H+ | cytosol | 3.5.4.25 | arn:CGK93_10245 or smav:CFF01_07080 or shf:CEQ32_21780 or pdj:D0907_20410 | -
2,5-Diamino-6-hydroxy-4-(5-phosphoribosylamino)-pyrimidine 2-aminohydrolase | H2O + H+ + 2,5-Diamino-6-(5'-phosphoribosylamino)-4-pyrimidineone → 5-Amino-6--5-phosphoribosylaminouracil + NH3 | cytosol | 3.5.4.26 | salg:BS332_13845 | -
5-Amino-6-(5-Phosphoribitylamino)Uracil:Nadp+ 1'-Oxidoreductase | 5-Amino-6--5-phosphoribitylaminouracil + NADP ⇌ NADPH + H+ + 5-Amino-6--5-phosphoribosylaminouracil | cytosol | 1.1.1.193 | salg:BS332_13845 | -
3,4-Dihydroxy-2-butanone 4-phosphate synthase | D-Ribulose5-phosphate → 3-4-dihydroxy-2-butanone4-phosphate + Formate + H+ | cytosol | 4.1.99.12 | shf:CEQ32_21780 or pdj:D0907_20410 or salg:BS332_08385 | -
5-amino-6-(D-ribitylamino)uracil butanedionetransferase | 4--1-D-Ribitylamino-5-aminouracil + 3-4-dihydroxy-2-butanone4-phosphate → 2 H2O + Phosphate + H+ + 6-7-Dimethyl-8--1-D-ribityllumazine | cytosol | 2.5.1.78 | salg:BS332_13860 | -
6,7-Dimethyl-8-(1-D-ribityl)lumazine:6,7-dimethyl-8-(1-D-ribityl) | 2 6-7-Dimethyl-8--1-D-ribityllumazine + H+ → 4--1-D-Ribitylamino-5-aminouracil + Riboflavin | cytosol | 2.5.1.9 | salg:BS332_17800 or salg:BS332_13850 | -
ATP:riboflavin 5'-phosphotransferase | Riboflavin + ATP ⇌ ADP + FMN | cytosol | 2.7.1.26 | salg:BS332_00915 or sbr:SY1_23010 | -
ATP:FMN adenylyltransferase | ATP + FMN → FAD + PPi | cytosol | 2.7.7.2 | salg:BS332_00915 or sbr:SY1_23010 | -
Fmn Hydrolase | H2O + FMN → Phosphate + H+ + Riboflavin | cytosol | 3.1.3.-, 3.1.3.102, 3.1.3.2 | salg:BS332_05065 | -
5-amino-6-(5-phosphoribitylamino)uracil phosphatase | H2O + 5-Amino-6--5-phosphoribitylaminouracil → Phosphate + 4--1-D-Ribitylamino-5-aminouracil | cytosol | 3.1.3.-, 3.1.3.104 | salg:BS332_05065 | -

Genes: arn:CGK93_10245, smav:CFF01_07080, shf:CEQ32_21780, pdj:D0907_20410, salg:BS332_00915, sbr:SY1_23010, salg:BS332_13845, salg:BS332_17800, salg:BS332_13850, salg:BS332_08385, salg:BS332_13860, salg:BS332_05065

Subsystem: Riboflavin metabolism